Citrate cycle (TCA cycle) in unclassified Ruminococcaceae (metagenomic species pangenome msp_0784)
Subsystem of Gut microbiome atlas model msp_0784, a genome-scale metabolic model of unclassified Ruminococcaceae (metagenomic species pangenome msp_0784). It holds 8 reactions.
The model file names no subsystems; reactions are grouped by the subsystem or pathway that their identifiers have in BiGG, VMH, KEGG or MetaCyc, so a group may be only a fragment of its pathway.

- ATP + Pyruvate + H2CO3 <=> ADP + Phosphate + Oxaloacetate + H+ in the cytosol. Pyruvate:carbon-dioxide ligase (ADP-forming) (EC 6.4.1.1), no gene assigned.
- H2O + Acetyl-CoA + Oxaloacetate => CoA + H+ + Citrate in the cytosol. Citrate oxaloacetate-lyase ((pro-3S)-CH2COO- -> acetyl-CoA) (EC 2.3.3.1, 2.3.3.3, 4.1.3.7), no gene assigned.
- Citrate <=> H2O + cis-Aconitate in the cytosol. citrate hydro-lyase (EC 4.2.1.3, 4.2.1.4), no gene assigned.
- Isocitrate <=> H2O + cis-Aconitate in the cytosol. isocitrate hydro-lyase (EC 4.2.1.3), no gene assigned.
- NAD + Isocitrate => NADH + CO2 + 2-Oxoglutarate in the cytosol. Isocitrate:NAD+ oxidoreductase (decarboxylating) (EC 1.1.1.41, 1.1.1.286), no gene assigned.
- L-Malate <=> H2O + Fumarate in the cytosol. (S)-Malate hydro-lyase (EC 4.2.1.2), no gene assigned.
- Succinate + Q <=> Fumarate + QH2 in the cytosol. Succinate:ubiquinone oxidoreductase (EC 1.3.5.1), no gene assigned.
- Succinyl-CoA + Dihydrolipoamide <=> CoA + S-Succinyldihydrolipoamide in the cytosol. succinyl-CoA:enzyme N6-(dihydrolipoyl)lysine S-succinyltransferase (EC 2.3.1.61), no gene assigned.